L-isoleucine biosynthesis in Methylobrevis pamukkalensis

Class: Amino-acid biosynthesis. Proteins placed by automatic annotation (unreviewed entries).

Sub-pathway: 2-oxobutanoate from pyruvate
Step 1 of 3: (R)-citramalate synthase (EC 2.3.3.21). Genes: leuA_2 (A6302_03866, A0A1E3GY36)
  pyruvate + acetyl-CoA + H2O = (3R)-citramalate + CoA + H(+) [RHEA:19045]

Sub-pathway: L-isoleucine from 2-oxobutanoate
Step 1 of 4: acetolactate synthase (EC 2.2.1.6). Genes: ilvH (A6302_01963, A0A1E3H348)
  2 pyruvate + H(+) = (2S)-2-acetolactate + CO2 [RHEA:25249]
Step 2 of 4: ketol-acid reductoisomerase (NADP(+)) (EC 1.1.1.86); ketol-acid reductoisomerase [NAD(P)(+)] (EC 1.1.1.383). Genes: ilvC (A6302_02447, A0A1E3H356)
  (2R)-2,3-dihydroxy-3-methylbutanoate + NADP(+) = (2S)-2-acetolactate + NADPH + H(+) [RHEA:22068]
  (2R,3R)-2,3-dihydroxy-3-methylpentanoate + NADP(+) = (S)-2-ethyl-2-hydroxy-3-oxobutanoate + NADPH + H(+) [RHEA:13493]
Step 3 of 4: dihydroxy-acid dehydratase (EC 4.2.1.9). Genes: ilvD (A6302_01596, A0A1E3H453)
  (2R,3R)-2,3-dihydroxy-3-methylpentanoate = (S)-3-methyl-2-oxopentanoate + H2O [RHEA:27694]
  (2R)-2,3-dihydroxy-3-methylbutanoate = 3-methyl-2-oxobutanoate + H2O [RHEA:24809]
Step 4 of 4: branched-chain-amino-acid transaminase (EC 2.6.1.42). Genes: ilvE_2 (A6302_01170, A0A1E3H7K0)
  L-leucine + 2-oxoglutarate = 4-methyl-2-oxopentanoate + L-glutamate [RHEA:18321]
  L-valine + 2-oxoglutarate = 3-methyl-2-oxobutanoate + L-glutamate [RHEA:24813]
  L-isoleucine + 2-oxoglutarate = (S)-3-methyl-2-oxopentanoate + L-glutamate [RHEA:24801]
